Complex: Predicted complex ARL5A-CTCFL-MPPED1-PHKA1 and others
Organism: Homo sapiens
Complex Portal accession: CPX-15296

Components:
- MPPED1 (Metallophosphoesterase domain-containing protein 1, UniProt O15442)
- PHKG2 (Phosphorylase b kinase gamma catalytic chain, liver/testis isoform, UniProt P15735)
- PHKA2 (Phosphorylase b kinase regulatory subunit alpha, liver isoform, UniProt P46019)
- PHKA1 (Phosphorylase b kinase regulatory subunit alpha, skeletal muscle isoform, UniProt P46020)
- PHKG1 (Phosphorylase b kinase gamma catalytic chain, skeletal muscle/heart isoform, UniProt Q16816)
- SLC35G1 (Solute carrier family 35 member G1, UniProt Q2M3R5)
- CTCFL (Transcriptional repressor CTCFL, UniProt Q8NI51)
- PHKB (Phosphorylase b kinase regulatory subunit beta, UniProt Q93100)
- ARL5A (ADP-ribosylation factor-like protein 5A, UniProt Q9Y689)

hu.MAP: huMAP3_15036.1
Evidence: machine learning method evidence used in automatic assertion (ECO:0008004)